Nitrate reduction (assimilation) in Aspergillus flavus NRRL3357

Class: Nitrogen metabolism. Proteins placed by automatic annotation (unreviewed entries).

Member: nitrite reductase [NAD(P)H] (EC 1.7.1.4); nitrite reductase (NADH) (EC 1.7.1.15). Genes: F9C07_3765 (A0A7U2MU64)
  NH4(+) + 3 NAD(+) + 2 H2O = nitrite + 3 NADH + 5 H(+) [RHEA:24628]
  NH4(+) + 3 NADP(+) + 2 H2O = nitrite + 3 NADPH + 5 H(+) [RHEA:24632]
